EMBL GEMs Pseudoxanthobacter soli DSM 19599: Murein Recycling
Organism: Pseudoxanthobacter soli DSM 19599
30 reactions and 18 genes.
The model file names no subsystems; reactions are grouped by the subsystem or pathway that their identifiers have in BiGG, VMH, KEGG or MetaCyc, so a group may be only a fragment of its pathway.

- H2O + Two disacharide linked murein units, pentapeptide crosslinked tetrapeptide (A2pm->D-ala) (middle of chain) => Two linked disacharide pentapeptide and tetrapeptide murein units (uncrosslinked, middle of chain) in the periplasm. Murein D,D-endopeptidase (murein5px4p) (periplasm), encoded by WP_073627661.1.
- H2O + Three disacharide linked murein units (tetrapeptide crosslinked tetrapeptide (A2pm->D-ala) & tetrapeptide corsslinked tetrapeptide (A2pm->D-ala)) (middle of chain) => Three disacharide linked murein units (tetrapeptide crosslinked tetrapeptide (A2pm->D-ala), one uncrosslinked tetrapaptide) (middle of chain) in the periplasm. Murein D,D-endopeptidase (murein4px4px4p) (periplasm), encoded by WP_073627661.1.
- Three disacharide linked murein units (tetrapeptide crosslinked tetrapeptide (A2pm->D-ala), one uncrosslinked tetrapaptide) (middle of chain) => N-Acetyl-D-glucosamine(anhydrous)N-Acetylmuramyl-tetrapeptide + Two disacharide linked murein units, tetrapeptide corsslinked tetrapeptide (A2pm->D-ala) (middle of chain) in the periplasm. Murein lytic transglycosylase (murein4px4p4p) (periplasm), encoded by WP_084563722.1 or WP_084563830.1 or WP_084563866.1 or WP_084564432.1.
- N-Acetyl-D-glucosamine(anhydrous)N-Acetylmuramyl-tetrapeptide + H2O => L-alanine-D-glutamate-meso-2,6-diaminoheptanedioate-D-alanine + N-Acetyl-D-glucosamine(anhydrous)N-Acetylmuramic acid in the periplasm. N-Acetyl-D-glucosamine(anhydrous)N-Acetylmuramyl-tetrapeptide amidase (periplasm), encoded by WP_073628963.1 or WP_073629278.1.
- ATP [cytosol] + H2O [cytosol] + L-alanine-D-glutamate-meso-2,6-diaminoheptanedioate-D-alanine [periplasm] => L-alanine-D-glutamate-meso-2,6-diaminoheptanedioate-D-alanine [cytosol] + ADP [cytosol] + H+ [cytosol] + Phosphate [cytosol]. Tetrapeptide (LalaDgluMdapDala) transport via ABC system (periplasm), no gene assigned.
- L-alanine-D-glutamate-meso-2,6-diaminoheptanedioate-D-alanine + H2O => L-alanine-D-glutamate-meso-2,6-diaminoheptanedioate + D-Alanine in the cytosol. Tetrapeptide L,D-carboxypeptidase, no gene assigned.
- L-alanine-D-glutamate-meso-2,6-diaminoheptanedioate + H2O => Meso-2,6-Diaminoheptanedioate + L-alanine-D-glutamate in the cytosol. L-alanyl-gamma-D-glutamyl-meso-diaminopimelate hydrolase, no gene assigned.
- L-alanine-D-glutamate <=> L-alanine-L-glutamate in the cytosol. L-alanyl-gamma-glutamate epimerase (EC 5.1.1.20), encoded by WP_073631579.1.
- L-alanine-L-glutamate + H2O => L-Alanine + L-Glutamate in the cytosol. L-alanyl-gamma-L-glutamate peptidase (EC 3.4.13.18), no gene assigned.
- L-alanine-D-glutamate-meso-2,6-diaminoheptanedioate + ATP + UDP-N-acetylmuramate => ADP + H+ + Phosphate + UDP-N-acetylmuramoyl-L-alanyl-D-gamma-glutamyl-meso-2,6-diaminopimelate in the cytosol. UDP-N-acetylmuramate:L-alanyl-gamma-D-glutamyl-meso-diaminopimelate ligase, no gene assigned.
- N-Acetyl-D-glucosamine(anhydrous)N-Acetylmuramic acid [periplasm] + H+ [periplasm] => N-Acetyl-D-glucosamine(anhydrous)N-Acetylmuramic acid [cytosol] + H+ [cytosol]. GlcNAc-anhMurNAc transport in via proton symport (periplasm), encoded by WP_084565066.1.
- N-Acetyl-D-glucosamine(anhydrous)N-Acetylmuramic acid + H2O => N-Acetyl-D-glucosamine + 1,6-anhydrous-N-Acetylmuramate in the cytosol. N-Acetyl-D-glucosamine(anhydrous)N-Acetylmuramyl beta -1,4-N-acetylglucosaminidase, encoded by WP_073625447.1.
- N-Acetyl-D-glucosamine + ATP => N-Acetyl-D-glucosamine 6-phosphate + ADP + H+ in the cytosol. N-acetylglucosamine kinase (EC 2.7.1.59), no gene assigned.
- 1,6-anhydrous-N-Acetylmuramate + ATP + H2O => N-acetylmuramate 6-phosphate + ADP + H+ in the cytosol. 1,6-anhydrous-N-Acetylmuramate kinase, encoded by WP_073626052.1.
- N-Acetyl-D-glucosamine(anhydrous)N-Acetylmuramyl-tetrapeptide [periplasm] + H+ [periplasm] => N-Acetyl-D-glucosamine(anhydrous)N-Acetylmuramyl-tetrapeptide [cytosol] + H+ [cytosol]. GlcNAc-anhMurNAc tetrapeptide transport in via proton symport (periplasm), encoded by WP_084565066.1.
- N-Acetyl-D-glucosamine(anhydrous)N-Acetylmuramyl-tetrapeptide + H2O => L-alanine-D-glutamate-meso-2,6-diaminoheptanedioate-D-alanine + N-Acetyl-D-glucosamine(anhydrous)N-Acetylmuramic acid in the cytosol. N-Acetyl-D-glucosamine(anhydrous)N-Acetylmuramyl-tetrapeptide amidase, encoded by WP_073628963.1 or WP_073631302.1.
- N-Acetyl-D-glucosamine(anhydrous)N-Acetylmuramyl-tetrapeptide + H2O => N-Acetyl-D-glucosamine + 1,6-anhydrous-N-Acetylmuramyl-tetrapeptide in the cytosol. N-Acetyl-D-glucosamine(anhydrous)N-Acetylmuramyl-tetrapeptide beta -1,4-N-acetylglucosaminidase, encoded by WP_073625447.1.
- 1,6-anhydrous-N-Acetylmuramyl-tetrapeptide + H2O => L-alanine-D-glutamate-meso-2,6-diaminoheptanedioate-D-alanine + 1,6-anhydrous-N-Acetylmuramate in the cytosol. Anhydrous-N-Acetylmuramyl-tetrapeptide amidase, encoded by WP_073628963.1 or WP_073631302.1.
- H2O + Two disacharide linked murein units, tetrapeptide corsslinked tetrapeptide (A2pm->D-ala) (middle of chain) => Two linked disacharide tetrapeptide murein units (uncrosslinked, middle of chain) in the periplasm. Murein D,D-endopeptidase (murein4px4p) (periplasm), encoded by WP_073627661.1.
- Two linked disacharide tetrapeptide murein units (uncrosslinked, middle of chain) => 2 N-Acetyl-D-glucosamine(anhydrous)N-Acetylmuramyl-tetrapeptide in the periplasm. Murein lytic transglycosylase (murein4p4p) (periplasm), encoded by WP_084563722.1 or WP_084563830.1 or WP_084563866.1 or WP_084564432.1.
- H2O + Two disacharide linked murein units, tripeptide crosslinked tripeptide (A2pm->A2pm) (middle of chain) => Two linked disacharide tripeptide murein units (uncrosslinked, middle of chain) in the periplasm. Murein L,D-endopeptidase (murein3px3p) (periplasm), encoded by WP_073626587.1 or WP_073629551.1 or WP_073632812.1 or WP_084563767.1 or WP_084564131.1 or WP_084564416.1.
- Two linked disacharide tripeptide murein units (uncrosslinked, middle of chain) => 2 N-Acetyl-D-glucosamine(anhydrous)N-Acetylmuramyl-tripeptide in the periplasm. Murein lytic transglycosylase (murein3p3p) (periplasm), encoded by WP_084563722.1 or WP_084563830.1 or WP_084563866.1 or WP_084564432.1.
- N-Acetyl-D-glucosamine(anhydrous)N-Acetylmuramyl-tripeptide + H2O => L-alanine-D-glutamate-meso-2,6-diaminoheptanedioate + N-Acetyl-D-glucosamine(anhydrous)N-Acetylmuramic acid in the periplasm. N-Acetyl-D-glucosamine(anhydrous)N-Acetylmuramyl-tripeptide amidase (periplasm), encoded by WP_073628963.1 or WP_073629278.1.
- ATP [cytosol] + H2O [cytosol] + L-alanine-D-glutamate-meso-2,6-diaminoheptanedioate [periplasm] => L-alanine-D-glutamate-meso-2,6-diaminoheptanedioate [cytosol] + ADP [cytosol] + H+ [cytosol] + Phosphate [cytosol]. Tripeptide (LalaDgluMdap) transport via ABC system (periplasm), no gene assigned.
- N-Acetyl-D-glucosamine(anhydrous)N-Acetylmuramyl-tripeptide [periplasm] + H+ [periplasm] => N-Acetyl-D-glucosamine(anhydrous)N-Acetylmuramyl-tripeptide [cytosol] + H+ [cytosol]. GlcNAc-anhMurNAc tripeptide transport in via proton symport (periplasm), encoded by WP_084565066.1.
- N-Acetyl-D-glucosamine(anhydrous)N-Acetylmuramyl-tripeptide + H2O => L-alanine-D-glutamate-meso-2,6-diaminoheptanedioate + N-Acetyl-D-glucosamine(anhydrous)N-Acetylmuramic acid in the cytosol. N-Acetyl-D-glucosamine(anhydrous)N-Acetylmuramyl-tripeptide amidase, encoded by WP_073628963.1 or WP_073631302.1.
- N-Acetyl-D-glucosamine(anhydrous)N-Acetylmuramyl-tripeptide + H2O => N-Acetyl-D-glucosamine + 1,6-anhydrous-N-Acetylmuramyl-tripeptide in the cytosol. N-Acetyl-D-glucosamine(anhydrous)N-Acetylmuramyl-tripeptide beta -1,4-N-acetylglucosaminidase, encoded by WP_073625447.1.
- 1,6-anhydrous-N-Acetylmuramyl-tripeptide + H2O => L-alanine-D-glutamate-meso-2,6-diaminoheptanedioate + 1,6-anhydrous-N-Acetylmuramate in the cytosol. Anhydrous-N-Acetylmuramyl-tripeptide amidase, encoded by WP_073628963.1 or WP_073631302.1.
- H2O + Two disacharide linked murein units, pentapeptide corsslinked tripeptide (A2pm->A2pm) (middle of chain) => Two linked disacharide pentapeptide and tripeptide murein units (uncrosslinked, middle of chain) in the periplasm. Murein L,D-endopeptidase (murein5px3p) (periplasm), encoded by WP_073626587.1 or WP_073629551.1 or WP_073632812.1 or WP_084563767.1 or WP_084564131.1 or WP_084564416.1.
- Two linked disacharide tetrapeptide and tripeptide murein units (uncrosslinked, middle of chain) => N-Acetyl-D-glucosamine(anhydrous)N-Acetylmuramyl-tripeptide + N-Acetyl-D-glucosamine(anhydrous)N-Acetylmuramyl-tetrapeptide in the periplasm. Murein lytic transglycosylase (murein4p3p) (periplasm), encoded by WP_084563722.1 or WP_084563830.1 or WP_084563866.1 or WP_084564432.1.